A KEGG organism pathway
Organism: Halichoeres trimaculatus (threespot wrasse) (Eukaryotes > Animals > Fishes > other Teleostei)
Derived from the reference map by orthology, which does not show that the pathway is active here.
Only part of this genome's gene assignments is listed here.

[Interactions and regulation (reference wiring, genes placed by orthology)]
* egf activates egfra/141807370 [EGFR].
* egfra/141807370 [EGFR] activates plcg1/141788695 [PLCG1]/141797099 [PLCG2], stat5a/141784962 [STAT5B], crk/crkl/141791947 [CRK] and shc1 group (shc1, shc2, shc3, 141788064 [SHC4]) by phosphorylation.
* egfra/141807370 [EGFR] activates src/141796679 [SRC] and grb2b.
* plcg1/141788695 [PLCG1]/141797099 [PLCG2] is linked to camk2d1 group (camk2d1, camk2b1, camk2a, camk2g2, camk2d2, camk2b2, 141784910 [CAMK2]) via D-myo-Inositol 1,4,5-trisphosphate.
* plcg1/141788695 [PLCG1]/141797099 [PLCG2] is linked to prkcab/prkcg/141787198 [PRKCA] via Diacylglycerol.
* crk/crkl/141791947 [CRK] activates abl1/abl2.
* shc1 group activates grb2b.
* grb2b activates sos1/sos2.
* sos1/sos2 activates kras/141796286 [HRAS]/141809809 [KRAS].
* kras/141796286 [HRAS]/141809809 [KRAS] activates braf/raf1a/araf.
* braf/raf1a/araf activates map2k1/map2k2a/map2k2b by phosphorylation.
* map2k1/map2k2a/map2k2b activates mapk1/mapk3 by phosphorylation.
* mapk1/mapk3 activates myca/141804393 [MYC] and elk1 by phosphorylation.
* grb2b activates gab1/141811251 [GAB1].
* gab1/141811251 [GAB1] activates pik3ca group (pik3ca, pik3cb, pik3cd, pik3r3b, pik3r2, pik3r1, 141804119 [PIK3CA_B_D], 141811081 [PIK3CA_B_D], 141788575 [PIK3R1_2_3], 141789959 [PIK3R1_2_3], 141804376 [PIK3R1_2_3]).
* pik3ca group is linked to akt3a group (akt3a, akt2, akt1, akt3b, 141791569 [AKT]) via Phosphatidylinositol-3,4,5-trisphosphate.
* akt3a group activates mtor by phosphorylation.
* akt3a group inhibits badb, gsk3ba, cdkn1bb and cdkn1a/cdkn1d by phosphorylation.
* mtor activates rps6kb1a/rps6kb1b/141804788 [RPS6KB] by phosphorylation.
* egfra/141807370 [EGFR] activates plcg1/141788695 [PLCG1]/141797099 [PLCG2], cbl/141791449 [CBL], stat5a/141784962 [STAT5B] and crk/crkl/141791947 [CRK] by phosphorylation.
* egfra/141807370 [EGFR] activates src/141796679 [SRC] and grb2b.
* egfra/141807370 [EGFR] acts indirectly on nck1b.
* nck1b activates pak2b group (pak2b, pak5, pak6b, pak6, 141806843 [PAK2], 141791461 [PAK3]).
* pak2b group acts indirectly on map2k4b/map2k4a/map2k7.
* map2k4b/map2k4a/map2k7 activates mapk8b group (mapk8b, mapk9, mapk8a, mapk10) by phosphorylation.
* mapk8b group activates jun/june/141804876 [JUN] and elk1 by phosphorylation.
* tgfa activates egfra/141807370 [EGFR].
* hbegfa activates egfra/141807370 [EGFR] and erbb4b/141785767 [ERBB4].
* erbb4b/141785767 [ERBB4] activates shc1 group by phosphorylation.
* erbb4b/141785767 [ERBB4] activates grb2b and pik3ca group.
* erbb4b/141785767 [ERBB4] activates stat5a/141784962 [STAT5B] by phosphorylation.
* 141790914 [EREG] activates egfra/141807370 [EGFR] and erbb4b/141785767 [ERBB4].
* erbb2 activates shc1 group by phosphorylation.
* erbb2 activates grb2b.
* nrg2a/nrg2b activates erbb3a/erbb3b and erbb4b/141785767 [ERBB4].
* erbb3a/erbb3b activates pik3ca group.
* The complex of erbb3a/erbb3b + erbb2 activates shc1 group by phosphorylation.
* The complex of erbb3a/erbb3b + erbb2 activates grb2b.
* nrg3b/nrg3a activates erbb4b/141785767 [ERBB4].
* nrg4 activates erbb4b/141785767 [ERBB4].
* The complex of erbb4b/141785767 [ERBB4] + erbb2 activates shc1 group by phosphorylation.
* The complex of erbb4b/141785767 [ERBB4] + erbb2 activates grb2b and pik3ca group.

[Genes]
* pik3ca (141788832): phosphatidylinositol-4,5-bisphosphate 3-kinase catalytic subunit alpha/beta/delta [K00922; EC 2.7.1.153]
* pik3cb (141797745): phosphatidylinositol-4,5-bisphosphate 3-kinase catalytic subunit alpha/beta/delta [K00922; EC 2.7.1.153]
* pik3cd (141799041): phosphatidylinositol-4,5-bisphosphate 3-kinase catalytic subunit alpha/beta/delta [K00922; EC 2.7.1.153]
* 141804119: phosphatidylinositol-4,5-bisphosphate 3-kinase catalytic subunit alpha/beta/delta [K00922; EC 2.7.1.153]
* 141811081: phosphatidylinositol-4,5-bisphosphate 3-kinase catalytic subunit alpha/beta/delta [K00922; EC 2.7.1.153]
* 141788695: phosphatidylinositol phospholipase C, gamma-1 [K01116; EC 3.1.4.11]
* plcg1 (141799015): phosphatidylinositol phospholipase C, gamma-1 [K01116; EC 3.1.4.11]
* badb (141811291): Bcl-2-antagonist of cell death [K02158]
* 141788575: phosphoinositide-3-kinase regulatory subunit alpha/beta/delta [K02649]
* pik3r3b (141789479): phosphoinositide-3-kinase regulatory subunit alpha/beta/delta [K02649]
* 141789959: phosphoinositide-3-kinase regulatory subunit alpha/beta/delta [K02649]
* 141804376: phosphoinositide-3-kinase regulatory subunit alpha/beta/delta [K02649]
* pik3r2 (141804899): phosphoinositide-3-kinase regulatory subunit alpha/beta/delta [K02649]
* pik3r1 (141805236): phosphoinositide-3-kinase regulatory subunit alpha/beta/delta [K02649]
* 141787198: classical protein kinase C alpha type [K02677; EC 2.7.11.13]
* prkcab (141809445): classical protein kinase C alpha type [K02677; EC 2.7.11.13]
* 141796286: GTPase HRas [K02833]
* gsk3ba (141808289): glycogen synthase kinase 3 beta [K03083; EC 2.7.11.26]
* sos1 (141804328): son of sevenless [K03099]
* sos2 (141806324): son of sevenless [K03099]
* egf (141793171): epidermal growth factor [K04357]
* egfra (141804103): epidermal growth factor receptor [K04361; EC 2.7.10.1]
* 141807370: epidermal growth factor receptor [K04361; EC 2.7.10.1]
* grb2b (141809805): growth factor receptor-bound protein 2 [K04364]
* braf (141810381): B-Raf proto-oncogene serine/threonine-protein kinase [K04365; EC 2.7.11.1]
* raf1a (141799213): RAF proto-oncogene serine/threonine-protein kinase [K04366; EC 2.7.11.1]
* map2k1 (141796303): mitogen-activated protein kinase kinase 1 [K04368; EC 2.7.12.2]
* map2k2a (141788956): mitogen-activated protein kinase kinase 2 [K04369; EC 2.7.12.2]
* map2k2b (141804398): mitogen-activated protein kinase kinase 2 [K04369; EC 2.7.12.2]
* mapk1 (141790323): mitogen-activated protein kinase 1/3 [K04371; EC 2.7.11.24]
* mapk3 (141808973): mitogen-activated protein kinase 1/3 [K04371; EC 2.7.11.24]
* elk1 (141799103): ETS domain-containing protein Elk-1 [K04375]
* 141804393: Myc proto-oncogene protein [K04377]
* myca (141807867): Myc proto-oncogene protein [K04377]
* pak2b (141788647): p21-activated kinase 2 [K04410; EC 2.7.11.1]
* 141806843: p21-activated kinase 2 [K04410; EC 2.7.11.1]
* map2k4b (141784784): mitogen-activated protein kinase kinase 4 [K04430; EC 2.7.12.2]
* map2k4a (141809507): mitogen-activated protein kinase kinase 4 [K04430; EC 2.7.12.2]
* map2k7 (141799840): mitogen-activated protein kinase kinase 7 [K04431; EC 2.7.12.2]
* 141791947: C-crk adapter molecule crk [K04438]
* crk (141798134): C-crk adapter molecule crk [K04438]
* crkl (141805662): C-crk adapter molecule crk [K04438]
* mapk8b (141784769): mitogen-activated protein kinase 8/9/10 (c-Jun N-terminal kinase) [K04440; EC 2.7.11.24]
* mapk9 (141793069): mitogen-activated protein kinase 8/9/10 (c-Jun N-terminal kinase) [K04440; EC 2.7.11.24]
* mapk8a (141794719): mitogen-activated protein kinase 8/9/10 (c-Jun N-terminal kinase) [K04440; EC 2.7.11.24]
* mapk10 (141805197): mitogen-activated protein kinase 8/9/10 (c-Jun N-terminal kinase) [K04440; EC 2.7.11.24]
* jun (141788538): transcription factor AP-1 [K04448]
* 141804876: transcription factor AP-1 [K04448]
* june (141805947): transcription factor AP-1 [K04448]
* 141791569: RAC serine/threonine-protein kinase [K04456; EC 2.7.11.1]
* akt3a (141794677): RAC serine/threonine-protein kinase [K04456; EC 2.7.11.1]
* akt2 (141797618): RAC serine/threonine-protein kinase [K04456; EC 2.7.11.1]
* akt1 (141806291): RAC serine/threonine-protein kinase [K04456; EC 2.7.11.1]
* akt3b (141807132): RAC serine/threonine-protein kinase [K04456; EC 2.7.11.1]
* camk2d1 (141784579): calcium/calmodulin-dependent protein kinase (CaM kinase) II [K04515; EC 2.7.11.17]
* 141784910: calcium/calmodulin-dependent protein kinase (CaM kinase) II [K04515; EC 2.7.11.17]
* camk2b1 (141790320): calcium/calmodulin-dependent protein kinase (CaM kinase) II [K04515; EC 2.7.11.17]
* camk2a (141792233): calcium/calmodulin-dependent protein kinase (CaM kinase) II [K04515; EC 2.7.11.17]
* camk2g2 (141794875): calcium/calmodulin-dependent protein kinase (CaM kinase) II [K04515; EC 2.7.11.17]
* camk2d2 (141804517): calcium/calmodulin-dependent protein kinase (CaM kinase) II [K04515; EC 2.7.11.17]
* camk2b2 (141805613): calcium/calmodulin-dependent protein kinase (CaM kinase) II [K04515; EC 2.7.11.17]
* rps6kb1a (141791727): ribosomal protein S6 kinase beta [K04688; EC 2.7.11.1]
* rps6kb1b (141797668): ribosomal protein S6 kinase beta [K04688; EC 2.7.11.1]
* 141804788: ribosomal protein S6 kinase beta [K04688; EC 2.7.11.1]
* 141791449: E3 ubiquitin-protein ligase CBL [K04707; EC 2.3.2.27]
* cbl (141797520): E3 ubiquitin-protein ligase CBL [K04707; EC 2.3.2.27]
* erbb2 (141784973): receptor tyrosine-protein kinase erbB-2 [K05083; EC 2.7.10.1]
* erbb3a (141788114): receptor tyrosine-protein kinase erbB-3 [K05084; EC 2.7.10.1]
* erbb3b (141799286): receptor tyrosine-protein kinase erbB-3 [K05084; EC 2.7.10.1]
* 141785767: receptor tyrosine-protein kinase erbB-4 [K05085; EC 2.7.10.1]
* erbb4b (141808002): receptor tyrosine-protein kinase erbB-4 [K05085; EC 2.7.10.1]
* nrg2a (141791223): neuregulin 2 [K05456]
* nrg2b (141793993): neuregulin 2 [K05456]
* nrg3b (141785505): neuregulin 3 [K05457]
* nrg3a (141794850): neuregulin 3 [K05457]
* nrg4 (141796112): neuregulin 4 [K05458]
* 141796679: tyrosine-protein kinase Src [K05704; EC 2.7.10.2]
* src (141799483): tyrosine-protein kinase Src [K05704; EC 2.7.10.2]
* 141791461: p21-activated kinase 3 [K05733; EC 2.7.11.1]
* pak6b (141802110): p21-activated kinase 6 [K05735; EC 2.7.11.1]
* pak6 (141807090): p21-activated kinase 6 [K05735; EC 2.7.11.1]
* pak5 (141801822): p21-activated kinase 5 [K05736; EC 2.7.11.1]
* 141797099: phosphatidylinositol phospholipase C, gamma-2 [K05859; EC 3.1.4.11]
* shc1 (141800377): SHC-transforming protein 1 [K06279]
* abl1 (141805271): abelson tyrosine-protein kinase 1 [K06619; EC 2.7.10.2]
* cdkn1bb (141795914): cyclin-dependent kinase inhibitor 1B [K06624]
* cdkn1a (141791420): cyclin-dependent kinase inhibitor 1A [K06625]
* cdkn1d (141810941): cyclin-dependent kinase inhibitor 1A [K06625]
* mtor (141798971): serine/threonine-protein kinase mTOR [K07203; EC 2.7.11.1]
* nck1b (141807409): NCK adaptor protein 1 [K07365]
* kras (141796124): GTPase KRas [K07827]
* 141809809: GTPase KRas [K07827]
* hbegfa (141793451): heparin-binding EGF-like growth factor [K08523]
* tgfa (141794328): transforming growth factor, alpha [K08774]
* araf (141790212): A-Raf proto-oncogene serine/threonine-protein kinase [K08845; EC 2.7.11.1]
* abl2 (141788802): abelson tyrosine-protein kinase 2 [K08887; EC 2.7.10.2]
* gab1 (141802914): GRB2-associated-binding protein 1 [K09593]
* 141811251: GRB2-associated-binding protein 1 [K09593]
* 141790914: epiregulin [K09784]
* 141784962: signal transducer and activator of transcription 5B [K11224]
* stat5a (141809114): signal transducer and activator of transcription 5B [K11224]
* shc2 (141789485): SHC-transforming protein 2 [K17447]
* shc3 (141805032): SHC-transforming protein 3 [K17448]
* 141788064: SHC-transforming protein 4 [K17449]
* prkcg (141800287): classical protein kinase C gamma type [K19663; EC 2.7.11.13]

The pathway described above: ErbB signaling pathway - Halichoeres trimaculatus (threespot wrasse)
KEGG pathway htc04012
Class: Environmental Information Processing > Signal transduction

The ErbB family of receptor tyrosine kinases (RTKs) couples binding of extracellular growth factor ligands to intracellular signaling pathways regulating diverse biologic responses, including proliferation, differentiation, cell motility, and survival. Ligand binding to the four closely related members of this RTK family -epidermal growth factor receptor (EGFR, also known as ErbB-1 or HER1), ErbB-2 (HER2), ErbB-3 (HER3), and ErbB-4 (HER4)-induces the formation of receptor homo- and heterodimers and the activation of the intrinsic kinase domain, resulting in phosphorylation on specific tyrosine residues (pY) within the cytoplasmic tail. Signaling effectors containing binding pockets for pY-containing peptides are recruited to activated receptors and induce the various signaling pathways. The Shc- and/or Grb2-activated mitogen-activated protein kinase (MAPK) pathway is a common target downstream of all ErbB receptors. Similarly, the phosphatidylinositol-3-kinase (PI-3K) pathway is directly or indirectly activated by most ErbBs. Several cytoplasmic docking proteins appear to be recruited by specific ErbB receptors and less exploited by others. These include the adaptors Crk, Nck, the phospholipase C gamma (PLCgamma), the intracellular tyrosine kinase Src, or the Cbl E3 ubiquitin protein ligase.
